One subsystem of EMBL GEMs Mycoplasma crocodyli MP145, a genome-scale metabolic model of Mycoplasma crocodyli MP145: 3 reactions and 2 genes.
The model file names no subsystems; reactions are grouped by the subsystem or pathway that their identifiers have in BiGG, VMH, KEGG or MetaCyc, so a group may be only a fragment of its pathway.

1. Alanine racemase, EC 5.1.1.1
   L-Alanine <-> D-Alanine  (cytosol)

2. E L-alanine-alpha-keto acid aminotransferase, EC 2.6.1.12
   L-Alanine + Oxaloacetate <-> L-Aspartate + Pyruvate  (cytosol)
   Genes: WP_013054305.1

3. Asparagine synthetase, EC 6.3.1.1
   L-Aspartate + ATP + Ammonium -> AMP + L-Asparagine + H+ + Diphosphate  (cytosol)
   Genes: WP_013054186.1

Genes: WP_013054186.1, WP_013054305.1

Subsystem: Alanine and Aspartate Metabolism